One subsystem of EMBL GEMs Brevundimonas abyssalis TAR 001, a genome-scale metabolic model of Brevundimonas abyssalis TAR 001: 6 reactions and 5 genes.
The model file names no subsystems; reactions are grouped by the subsystem or pathway that their identifiers have in BiGG, VMH, KEGG or MetaCyc, so a group may be only a fragment of its pathway.

reaction | equation | compartment | EC | gene rule | PMID
Lysine oxygenase | L-Lysine + O2 => CO2 + H+ + H2O + 5-Aminopentanamide | cytosol | 1.13.12.2 | - | -
APENTAMAH | H2O + 5-Aminopentanamide => 5-Aminopentanoate + Ammonia | cytosol | 3.5.1.30 | WP_021697546.1 | -
5-aminopentanoate:2-oxoglutarate aminotransferase | 2-Oxoglutarate + 5-Aminopentanoate <=> L-Glutamate + 5-Oxopentanoate | cytosol | 2.6.1.48 | - | -
Glutarate-semialdehyde:NAD+ oxidoreductase | H2O + NAD+ + 5-Oxopentanoate => 2 H+ + NADH + Glutarate | cytosol | 1.2.1.20 | WP_021696168.1 or WP_021698339.1 | -
Glutaryl-CoA synthetase | ATP + CoA + Glutarate => ADP + Phosphate + Glutaryl-CoA | cytosol | 6.2.1.6 | WP_021698049.1 | -
Glutaryl-CoA dehydrogenase (citosol) | FAD + H+ + Glutaryl-CoA => Crotonoyl-CoA + CO2 + FADH2 | cytosol | 1.3.99.7 | WP_021697523.1 | -

Subsystem: Lysine metabolism